Organism: Arabidopsis thaliana
Source: MapMan bin assignment (MapMan store resource 532)

Genes assigned to this bin (1):
- EMB506 (Ankyrin repeat family protein)

MapMan bin: Plant reproduction > embryogenesis > regulatory protein (Emb506)
Identifier: 28.4.3
Parent bin: Plant reproduction > embryogenesis
